Lipid metabolism > fatty acid biosynthesis > acetyl-CoA generation > plastidial pyruvate dehydrogenase complex > E1 pyruvate dehydrogenase subcomplex
Solanum tuberosum, MapMan bin assignment (PLAZA 5.0)

Identifier: 5.1.2.2.1
Parent bin: Lipid metabolism > fatty acid biosynthesis > acetyl-CoA generation > plastidial pyruvate dehydrogenase complex
Child terms with annotated genes: Lipid metabolism > fatty acid biosynthesis > acetyl-CoA generation > plastidial pyruvate dehydrogenase complex > E1 pyruvate dehydrogenase subcomplex > subunit alpha (2); Lipid metabolism > fatty acid biosynthesis > acetyl-CoA generation > plastidial pyruvate dehydrogenase complex > E1 pyruvate dehydrogenase subcomplex > subunit beta (2)

Lipid metabolism > fatty acid biosynthesis > acetyl-CoA generation > plastidial pyruvate dehydrogenase complex > E1 pyruvate dehydrogenase subcomplex > subunit alpha (2):
LOC102601242, LOC102606109

Lipid metabolism > fatty acid biosynthesis > acetyl-CoA generation > plastidial pyruvate dehydrogenase complex > E1 pyruvate dehydrogenase subcomplex > subunit beta (2):
- LOC102604284 (pyruvate dehydrogenase E1 component subunit beta-3, chloroplastic-like)
- LOC102588815 (pyruvate dehydrogenase E1 component subunit beta-3, chloroplastic)
